Pyrimidine metabolism - Francisella persica
KEGG pathway fper00240
Organism: Francisella persica (Prokaryotes > Bacteria > other Gammaproteobacteria > Francisella)
Derived from the reference map by orthology, which does not show that the pathway is active here.
Class: Metabolism > Nucleotide metabolism

Pyrimidine deoxyribonucleotide biosynthesis, UDP => dTTP (module M00938, complete in this genome):
(1) UDP => dUDP. dUDP + Thioredoxin disulfide + H2O <=> Thioredoxin + UDP (R02018, EC 1.17.4.1). Catalysed by ribonucleoside-diphosphate reductase alpha chain: ACH24_02645; ribonucleoside-diphosphate reductase beta chain: ACH24_02655.
(2) dUDP <=> dUTP. ATP + dUDP <=> ADP + dUTP (R02331, EC 2.7.4.6). Catalysed by nucleoside-diphosphate kinase: ACH24_05190.
(3) dUTP => dUMP. dUTP + H2O <=> dUMP + Diphosphate (R02100, EC 3.6.1.23). Catalysed by dUTP diphosphatase: ACH24_05365.
(4) dUMP => dTMP. dUMP + 5,10-Methylenetetrahydrofolate <=> Dihydrofolate + dTMP (R02101, EC 2.1.1.45). Catalysed by thymidylate synthase: ACH24_04220.
(5) dTMP => dTDP. ATP + dTMP <=> ADP + dTDP (R02094, EC 2.7.4.9). Catalysed by dTMP kinase: ACH24_00105.
(6) dTDP <=> dTTP. ATP + dTDP <=> ADP + dTTP (R02093, EC 2.7.4.6). Catalysed by nucleoside-diphosphate kinase: ACH24_05190.

Pyrimidine ribonucleotide biosynthesis, UMP => UDP/UTP,CDP/CTP (module M00052, complete in this genome):
(1) UMP <=> UDP. ATP + UMP <=> ADP + UDP (R00158, EC 2.7.4.22). Catalysed by uridylate kinase: ACH24_05385.
(2) UDP <=> UTP. ATP + UDP <=> ADP + UTP (R00156, EC 2.7.4.6). Catalysed by nucleoside-diphosphate kinase: ACH24_05190.
(3) UTP => CTP. ATP + UTP + Ammonia <=> ADP + Orthophosphate + CTP (R00571, EC 6.3.4.2). Catalysed by CTP synthase: pyrG (ACH24_05195). Alternatively: ATP + UTP + L-Glutamine + H2O <=> ADP + Orthophosphate + CTP + L-Glutamate (R00573, EC 6.3.4.2). Catalysed by CTP synthase: pyrG.
(4) CTP <=> CDP. ATP + CDP <=> ADP + CTP (R00570, EC 2.7.4.6). Catalysed by nucleoside-diphosphate kinase: ACH24_05190.

Deoxyribonucleotide biosynthesis, ADP/GDP/CDP/UDP => dATP/dGTP/dCTP/dUTP (module M00053, complete in this genome):
(1) ADP => dADP. dADP + Thioredoxin disulfide + H2O <=> Thioredoxin + ADP (R02017, EC 1.17.4.1). Catalysed by ribonucleoside-diphosphate reductase alpha chain: ACH24_02645; ribonucleoside-diphosphate reductase beta chain: ACH24_02655.
(2) dADP => dATP. ATP + dADP <=> ADP + dATP (R01137, EC 2.7.4.6). Catalysed by nucleoside-diphosphate kinase: ACH24_05190.
(3) New starting compound: GDP => dGDP. dGDP + Thioredoxin disulfide + H2O <=> GDP + Thioredoxin (R02019, EC 1.17.4.1). Catalysed by ribonucleoside-diphosphate reductase alpha chain: ACH24_02645; ribonucleoside-diphosphate reductase beta chain: ACH24_02655.
(4) dGDP => dGTP. ATP + dGDP <=> ADP + dGTP (R01857, EC 2.7.4.6). Catalysed by nucleoside-diphosphate kinase: ACH24_05190.
(5) New starting compound: CDP => dCDP. dCDP + Thioredoxin disulfide + H2O <=> Thioredoxin + CDP (R02024, EC 1.17.4.1). Catalysed by ribonucleoside-diphosphate reductase alpha chain: ACH24_02645; ribonucleoside-diphosphate reductase beta chain: ACH24_02655.
(6) dCDP <=> dCTP. ATP + dCDP <=> ADP + dCTP (R02326, EC 2.7.4.6). Catalysed by nucleoside-diphosphate kinase: ACH24_05190.
(7) New starting compound: UDP => dUDP. Reaction R02018 (ACH24_02645, ACH24_02655), as in step 1 of module M00938.
(8) dUDP <=> dUTP. Reaction R02331 (ACH24_05190), as in step 2 of module M00938.

De novo pyrimidine biosynthesis, glutamine (+ PRPP) => UMP (module M00051, partly present):
(1) L-Glutamine => Carbamoyl phosphate. 2 ATP + L-Glutamine + HCO3- + H2O <=> 2 ADP + Orthophosphate + L-Glutamate + Carbamoyl phosphate (R00575, EC 6.3.5.5). Catalysed by carbamoyl-phosphate synthase large subunit: ACH24_06150; carbamoyl-phosphate synthase small subunit: ACH24_06145.
(2) Carbamoyl phosphate => N-Carbamoyl-L-aspartate. Carbamoyl phosphate + L-Aspartate <=> Orthophosphate + N-Carbamoyl-L-aspartate (R01397, EC 2.1.3.2). Catalysed by aspartate carbamoyltransferase catalytic subunit: ACH24_06155.
(3) N-Carbamoyl-L-aspartate <=> (S)-Dihydroorotate. (S)-Dihydroorotate + H2O <=> N-Carbamoyl-L-aspartate (R01993, EC 3.5.2.3). Catalysed by dihydroorotase: ACH24_06135.
(4) (S)-Dihydroorotate <=> Orotate. (S)-Dihydroorotate + Quinone <=> Orotate + Hydroquinone (R01868, EC 1.3.5.2). Catalysed by dihydroorotate dehydrogenase: ACH24_06120.
(5) Orotate + 5-Phospho-alpha-D-ribose 1-diphosphate <=> Orotidine 5'-phosphate. Orotidine 5'-phosphate + Diphosphate <=> Orotate + 5-Phospho-alpha-D-ribose 1-diphosphate (R01870, EC 2.4.2.10). Catalysed by orotate phosphoribosyltransferase: pyrE (ACH24_01595).
(6) Orotidine 5'-phosphate => UMP. Orotidine 5'-phosphate <=> UMP + CO2 (R00965, EC 4.1.1.23). Catalysed by orotidine-5'-phosphate decarboxylase: ACH24_06125.

Further reactions:
* Uridine => UMP. ATP + Uridine <=> ADP + UMP (R00964, EC 2.7.1.48). Catalysed by uridine kinase: ACH24_01925.
* Uridine => UMP. UTP + Uridine <=> UDP + UMP (R00967). Catalysed by uridine kinase: ACH24_01925.
* Uridine => UMP. GTP + Uridine <=> GDP + UMP (R00968, EC 2.7.1.48). Catalysed by uridine kinase: ACH24_01925.
* Uridine => UMP. ITP + Uridine <=> IDP + UMP (R00970). Catalysed by uridine kinase: ACH24_01925.
* Uridine => UMP. dGTP + Uridine <=> dGDP + UMP (R01880). Catalysed by uridine kinase: ACH24_01925.
* Uridine => UMP. dTTP + Uridine <=> dTDP + UMP (R02097). Catalysed by uridine kinase: ACH24_01925.
* Uridine => UMP. dCTP + Uridine <=> dCDP + UMP (R02327). Catalysed by uridine kinase: ACH24_01925.
* Uridine => UMP. dUTP + Uridine <=> dUDP + UMP (R02332). Catalysed by uridine kinase: ACH24_01925.
* dUMP => dUDP. ATP + dUMP <=> ADP + dUDP (R02098, EC 2.7.4.9). Catalysed by dTMP kinase: ACH24_00105.
* Cytidine => CMP. ATP + Cytidine <=> ADP + CMP (R00513, EC 2.7.1.48). Catalysed by uridine kinase: ACH24_01925.
* Cytidine => CMP. UTP + Cytidine <=> UDP + CMP (R00516). Catalysed by uridine kinase: ACH24_01925.
* CMP <=> CDP. ATP + CMP <=> ADP + CDP (R00512, EC 2.7.4.25). Catalysed by CMP/dCMP kinase: ACH24_02575.
* dCMP <=> dCDP. ATP + dCMP <=> ADP + dCDP (R01665, EC 2.7.4.25). Catalysed by CMP/dCMP kinase: ACH24_02575.
* 2'-Deoxy-5-hydroxymethylcytidine-5'-diphosphate => 2'-Deoxy-5-hydroxymethylcytidine-5'-triphosphate. 2'-Deoxy-5-hydroxymethylcytidine-5'-diphosphate + ATP <=> 2'-Deoxy-5-hydroxymethylcytidine-5'-triphosphate + ADP (R00139, EC 2.7.4.6). Catalysed by nucleoside-diphosphate kinase: ACH24_05190.
* dCTP => dUTP. dCTP + H2O <=> dUTP + Ammonia (R02325, EC 3.5.4.13). Catalysed by dCTP deaminase: dcd (ACH24_02055).
* Cytidine => CMP. GTP + Cytidine <=> GDP + CMP (R00517, EC 2.7.1.48). Catalysed by uridine kinase: ACH24_01925.
* Cytidine => CMP. dATP + Cytidine <=> dADP + CMP (R01548). Catalysed by uridine kinase: ACH24_01925.
* Cytidine => CMP. dGTP + Cytidine <=> dGDP + CMP (R02091). Catalysed by uridine kinase: ACH24_01925.
* Cytidine => CMP. dCTP + Cytidine <=> dCDP + CMP (R02371). Catalysed by uridine kinase: ACH24_01925.
* Cytidine => CMP. dUTP + Cytidine <=> dUDP + CMP (R02372). Catalysed by uridine kinase: ACH24_01925.

Modules complete in this genome:
* Pyrimidine ribonucleotide biosynthesis, UMP => UDP/UTP,CDP/CTP (M00052)
* Deoxyribonucleotide biosynthesis, ADP/GDP/CDP/UDP => dATP/dGTP/dCTP/dUTP (M00053)
* Pyrimidine deoxyribonucleotide biosynthesis, UDP => dTTP (M00938)
